# Carbohydrate metabolism > nucleotide sugar biosynthesis > UDP-D-xylose biosynthesis

Organism: Populus trichocarpa
Source: MapMan bin assignment (PLAZA 5.0)

Carbohydrate metabolism > nucleotide sugar biosynthesis > UDP-D-xylose biosynthesis > UDP-D-glucuronic acid decarboxylase (7):
LOC7457932, LOC7478842, LOC7492260, LOC7485717, LOC7458154, LOC7467583, LOC7491302

Carbohydrate metabolism > nucleotide sugar biosynthesis > UDP-D-xylose biosynthesis > UDP-D-apiose / UPD-D-xylose synthetase (2):
LOC18098003, LOC7478613

Identifier: 3.13.5
Parent bin: Carbohydrate metabolism > nucleotide sugar biosynthesis
Child terms with annotated genes: Carbohydrate metabolism > nucleotide sugar biosynthesis > UDP-D-xylose biosynthesis > UDP-D-glucuronic acid decarboxylase (7); Carbohydrate metabolism > nucleotide sugar biosynthesis > UDP-D-xylose biosynthesis > UDP-D-apiose / UPD-D-xylose synthetase (2)
